# evm.TU.supercontig_70.84 targets

Organism: Carica papaya
Source: PlantRegMap
Method: promoter scan with the factor's binding motif, no further support

Genes with the motif in their promoter (597):
evm.TU.supercontig_4.196, evm.TU.contig_48029, evm.TU.supercontig_64.27, evm.TU.supercontig_10.20, gevm.TU.contig_28309.1, evm.TU.contig_37590, evm.TU.supercontig_4.163, evm.TU.supercontig_277.8, evm.TU.supercontig_36.130, evm.TU.supercontig_166.41, evm.TU.supercontig_55.173, evm.TU.supercontig_65.74, gevm.TU.contig_28700.1, evm.TU.supercontig_67.14, evm.TU.supercontig_2.1, evm.TU.supercontig_12.2, evm.TU.supercontig_115.2, evm.TU.supercontig_112.89, evm.TU.supercontig_9.351, evm.TU.supercontig_393.2, evm.TU.supercontig_2.400, evm.TU.supercontig_0.48, evm.TU.supercontig_427.3, evm.TU.supercontig_42.177, evm.TU.supercontig_16.193,
evm.TU.supercontig_28.65, evm.TU.supercontig_172.16, evm.TU.supercontig_617.2, evm.TU.supercontig_20.167, evm.TU.supercontig_1.329, evm.TU.supercontig_95.41, evm.TU.contig_47637, evm.TU.supercontig_8.255, evm.TU.supercontig_52.93, evm.TU.supercontig_123.32, evm.TU.supercontig_48.38, evm.TU.supercontig_82.74, evm.TU.contig_40494, evm.TU.supercontig_194.3, evm.TU.supercontig_198.42, evm.TU.supercontig_31.78, evm.TU.supercontig_710.3, evm.TU.supercontig_45.39, evm.TU.supercontig_6.233, evm.TU.supercontig_2.404, evm.TU.contig_33193, evm.TU.supercontig_99.37, evm.TU.supercontig_4.156, evm.TU.supercontig_17.97, evm.TU.supercontig_107.98,
evm.TU.supercontig_18.189, evm.TU.contig_39914, evm.TU.supercontig_81.161, evm.TU.supercontig_18.194, evm.TU.supercontig_3.22, evm.TU.supercontig_314.7, evm.TU.supercontig_24.74, evm.TU.supercontig_361.2, evm.TU.supercontig_112.48, evm.TU.supercontig_196.11, evm.TU.supercontig_164.3, evm.TU.supercontig_131.67, evm.TU.supercontig_36.45, evm.TU.supercontig_19.224, evm.TU.supercontig_125.21, evm.TU.supercontig_254.5, evm.TU.supercontig_40.44, evm.TU.supercontig_102.2, evm.TU.supercontig_80.81, evm.TU.supercontig_64.40, evm.TU.supercontig_200.22, evm.TU.supercontig_240.2, evm.TU.supercontig_2.21, evm.TU.supercontig_101.10, evm.TU.supercontig_17.100,
evm.TU.supercontig_25.30, evm.TU.supercontig_7.80, evm.TU.contig_32851, evm.TU.supercontig_74.66, gevm.TU.contig_30463.5, evm.TU.supercontig_49.8, evm.TU.supercontig_101.30, evm.TU.supercontig_209.24, evm.TU.supercontig_3.311, evm.TU.supercontig_333.8, evm.TU.supercontig_71.2, evm.TU.supercontig_817.4, evm.TU.supercontig_7.144, gevm.TU.contig_39722.1, evm.TU.supercontig_30.164, evm.TU.supercontig_4173.1, evm.TU.supercontig_444.3, evm.TU.supercontig_48.86, evm.TU.supercontig_59.134, evm.TU.supercontig_46.101, evm.TU.supercontig_0.18, evm.TU.supercontig_31.63, evm.TU.supercontig_120.2, evm.TU.supercontig_16.63, evm.TU.contig_34009,
evm.TU.supercontig_17.231, evm.TU.supercontig_50.37, evm.TU.supercontig_62.127, evm.TU.supercontig_34.157, evm.TU.supercontig_2.403, evm.TU.contig_45270, evm.TU.supercontig_15.136, evm.TU.contig_37200, evm.TU.supercontig_32.88, evm.TU.contig_32361, evm.TU.supercontig_5.260, evm.TU.supercontig_16.110, evm.TU.supercontig_147.22, evm.TU.supercontig_2.405, evm.TU.supercontig_824.4, evm.TU.supercontig_8.195, evm.TU.supercontig_144.21, evm.TU.supercontig_80.25, evm.TU.contig_38346, evm.TU.supercontig_2.396, gevm.TU.contig_40499.2, evm.TU.supercontig_50.146, evm.TU.supercontig_998.2, evm.TU.supercontig_52.145, evm.TU.contig_36005,
evm.TU.supercontig_17.219, evm.TU.supercontig_86.6, evm.TU.supercontig_31.83, evm.TU.supercontig_184.11, evm.TU.supercontig_1071.2, evm.TU.supercontig_0.96, evm.TU.contig_45131, evm.TU.supercontig_198.17, evm.TU.supercontig_46.45, evm.TU.supercontig_265.2, evm.TU.supercontig_167.4, evm.TU.contig_36359, evm.TU.supercontig_154.3, evm.TU.supercontig_17.116, evm.TU.supercontig_195.19, evm.TU.supercontig_3.421, evm.TU.supercontig_1059.4, evm.TU.supercontig_1849.2, evm.TU.supercontig_58.35, evm.TU.supercontig_75.115, evm.TU.supercontig_12.46, evm.TU.supercontig_31.7, evm.TU.supercontig_34.60, evm.TU.supercontig_98.46, evm.TU.supercontig_12.117,
evm.TU.supercontig_87.87, gevm.TU.contig_30463.4, evm.TU.supercontig_48.37, evm.TU.supercontig_31.59, evm.TU.supercontig_117.41, evm.TU.supercontig_83.44, evm.TU.supercontig_21.152, gevm.TU.contig_35333.1, evm.TU.supercontig_21.86, evm.TU.supercontig_27.77, evm.TU.supercontig_26.260, evm.TU.supercontig_7.55, evm.TU.supercontig_181.9, evm.TU.supercontig_39.106, evm.TU.supercontig_3.31, evm.TU.supercontig_86.48, evm.TU.supercontig_55.128, evm.TU.contig_38936, evm.TU.supercontig_2466.1, evm.TU.supercontig_66.105, evm.TU.supercontig_15.14, evm.TU.supercontig_11.113, evm.TU.supercontig_224.3, evm.TU.supercontig_43.108, evm.TU.supercontig_29.118,
evm.TU.supercontig_226.4, evm.TU.supercontig_211.22, evm.TU.supercontig_88.51, evm.TU.supercontig_5.297, gevm.TU.contig_36130.1, evm.TU.supercontig_118.27, evm.TU.supercontig_15.64, evm.TU.supercontig_258.11, evm.TU.supercontig_48.225, evm.TU.supercontig_305.4, gevm.TU.contig_28125.4, evm.TU.supercontig_33.148, evm.TU.supercontig_176.30, evm.TU.supercontig_13.247, evm.TU.supercontig_98.27, evm.TU.supercontig_93.40, evm.TU.supercontig_178.5, evm.TU.supercontig_542.2, evm.TU.contig_47384, evm.TU.contig_38170, evm.TU.contig_34074, evm.TU.supercontig_137.24, evm.TU.supercontig_959.3, evm.TU.supercontig_64.144, evm.TU.supercontig_48.228,
evm.TU.supercontig_46.20, evm.TU.contig_36936, gevm.TU.contig_32484.3, evm.TU.supercontig_30.106, evm.TU.contig_36006, evm.TU.supercontig_60.46, evm.TU.supercontig_5.85, evm.TU.supercontig_80.113, evm.TU.supercontig_340.8, evm.TU.supercontig_70.96, evm.TU.supercontig_57.88, evm.TU.supercontig_27.217, evm.TU.supercontig_40.104, evm.TU.supercontig_29.113, evm.TU.supercontig_911.1, evm.TU.supercontig_2.335, evm.TU.supercontig_67.71, evm.TU.supercontig_50.36, evm.TU.contig_39296, evm.TU.supercontig_12.109, evm.TU.supercontig_181.8, evm.TU.supercontig_21.209, evm.TU.supercontig_39.118, evm.TU.supercontig_109.30, evm.TU.supercontig_263.10,
evm.TU.supercontig_16.91, evm.TU.supercontig_9.304, evm.TU.supercontig_19.15, evm.TU.supercontig_21.15, evm.TU.supercontig_124.13, evm.TU.supercontig_13.109, evm.TU.supercontig_211.21, evm.TU.supercontig_7.68, evm.TU.supercontig_7.131, evm.TU.supercontig_3.115, evm.TU.supercontig_8.50, evm.TU.supercontig_86.52, gevm.TU.contig_30743.2, evm.TU.supercontig_3.269, evm.TU.contig_36131, evm.TU.supercontig_114.64, evm.TU.supercontig_160.6, evm.TU.contig_43128, evm.TU.supercontig_17.54, evm.TU.supercontig_10.140, evm.TU.supercontig_473.1, evm.TU.supercontig_12.22, evm.TU.supercontig_114.10, evm.TU.supercontig_38.78, evm.TU.supercontig_580.2,
evm.TU.supercontig_397.8, evm.TU.supercontig_22.14, evm.TU.supercontig_52.154, evm.TU.supercontig_13.62, evm.TU.supercontig_48.76, evm.TU.supercontig_8.52, evm.TU.supercontig_7.237, evm.TU.supercontig_31.95, evm.TU.supercontig_53.69, evm.TU.supercontig_0.71, evm.TU.supercontig_6.161, evm.TU.contig_46794, evm.TU.supercontig_759.1, evm.TU.supercontig_113.38, evm.TU.supercontig_98.13, evm.TU.supercontig_115.23, evm.TU.supercontig_173.47, evm.TU.supercontig_437.4, evm.TU.supercontig_556.1, evm.TU.supercontig_3.315, evm.TU.supercontig_8.24, evm.TU.contig_41395, evm.TU.supercontig_107.121, evm.TU.supercontig_222.4, evm.TU.supercontig_33.87,
evm.TU.supercontig_70.77, evm.TU.contig_47660, evm.TU.supercontig_3.75, evm.TU.contig_36941, evm.TU.supercontig_276.7, evm.TU.supercontig_3.180, evm.TU.supercontig_106.58, evm.TU.supercontig_9.264, evm.TU.supercontig_140.20, evm.TU.supercontig_87.55, evm.TU.supercontig_48.72, evm.TU.supercontig_81.25, evm.TU.supercontig_12.152, evm.TU.supercontig_133.20, evm.TU.supercontig_85.78, evm.TU.supercontig_179.41, evm.TU.supercontig_60.77, evm.TU.supercontig_226.1, evm.TU.supercontig_21.227, evm.TU.supercontig_72.2, evm.TU.supercontig_5.177, gevm.TU.contig_28389.3, evm.TU.supercontig_22.22, gevm.TU.contig_29302.2, evm.TU.supercontig_93.37,
evm.TU.supercontig_37.110, evm.TU.supercontig_93.31, evm.TU.supercontig_26.70, evm.TU.supercontig_64.140, evm.TU.contig_43701, gevm.TU.contig_28852.3, evm.TU.supercontig_21.69, evm.TU.supercontig_3.484, evm.TU.supercontig_1127.3, evm.TU.supercontig_39.97, evm.TU.supercontig_38.79, evm.TU.supercontig_14.75, evm.TU.contig_41137, evm.TU.supercontig_792.3, evm.TU.supercontig_80.103, evm.TU.contig_45362, evm.TU.supercontig_191.13, evm.TU.supercontig_48.171, evm.TU.supercontig_44.111, evm.TU.supercontig_81.67, evm.TU.supercontig_49.121, evm.TU.supercontig_144.28, evm.TU.supercontig_468.4, evm.TU.supercontig_141.12, evm.TU.supercontig_192.2,
evm.TU.contig_32845, evm.TU.supercontig_199.22, evm.TU.supercontig_68.39, evm.TU.supercontig_102.10, evm.TU.contig_34081, evm.TU.supercontig_94.64, evm.TU.supercontig_36.168, evm.TU.supercontig_129.21, evm.TU.supercontig_49.53, evm.TU.supercontig_138.42, evm.TU.supercontig_28.148, evm.TU.supercontig_31.88, evm.TU.supercontig_116.37, evm.TU.contig_42072, evm.TU.supercontig_46.3, evm.TU.supercontig_1494.1, evm.TU.supercontig_53.68, evm.TU.supercontig_126.53, evm.TU.supercontig_580.1, evm.TU.supercontig_53.128, evm.TU.supercontig_4.9, evm.TU.supercontig_2.212, evm.TU.supercontig_271.2, evm.TU.supercontig_13.10, evm.TU.supercontig_3.196,
evm.TU.supercontig_98.45, evm.TU.supercontig_32.77, evm.TU.supercontig_170.56, gevm.TU.contig_28448.4, evm.TU.supercontig_17.170, evm.TU.supercontig_26.219, evm.TU.supercontig_35.93, evm.TU.supercontig_167.18, evm.TU.supercontig_77.79, evm.TU.supercontig_94.23, evm.TU.supercontig_38.83, evm.TU.supercontig_12.214, evm.TU.supercontig_215.4, evm.TU.supercontig_26.165, evm.TU.supercontig_2.407, evm.TU.supercontig_14.62, evm.TU.supercontig_3.379, evm.TU.supercontig_11.63, evm.TU.supercontig_103.98, evm.TU.supercontig_3.503, evm.TU.supercontig_137.12, evm.TU.supercontig_1516.1, evm.TU.supercontig_69.87, evm.TU.supercontig_2.408, evm.TU.contig_36628,
evm.TU.contig_30685, evm.TU.supercontig_1044.1, evm.TU.supercontig_2719.1, evm.TU.supercontig_50.28, evm.TU.supercontig_209.2, evm.TU.supercontig_2443.1, evm.TU.supercontig_165.16, evm.TU.supercontig_109.19, evm.TU.supercontig_26.33, gevm.TU.contig_24654.3, evm.TU.supercontig_147.15, evm.TU.supercontig_61.28, evm.TU.contig_37539, evm.TU.supercontig_179.25, evm.TU.supercontig_0.112, evm.TU.supercontig_714.3, evm.TU.supercontig_42.135, evm.TU.supercontig_15.53, evm.TU.supercontig_9.207, evm.TU.supercontig_16.191, evm.TU.contig_34848, evm.TU.supercontig_2225.1, evm.TU.supercontig_65.53, evm.TU.supercontig_115.3, evm.TU.supercontig_78.75,
evm.TU.supercontig_5.98, evm.TU.supercontig_25.15, evm.TU.supercontig_152.58, evm.TU.supercontig_13.1, evm.TU.supercontig_8.144, evm.TU.supercontig_31.54, evm.TU.contig_40575, evm.TU.supercontig_229.15, evm.TU.supercontig_0.69, evm.TU.supercontig_60.3, evm.TU.supercontig_1476.3, evm.TU.supercontig_155.31, evm.TU.supercontig_118.13, evm.TU.supercontig_62.100, evm.TU.supercontig_170.35, evm.TU.supercontig_7.220, evm.TU.supercontig_80.61, evm.TU.supercontig_0.191, evm.TU.supercontig_39.107, evm.TU.supercontig_70.59, evm.TU.supercontig_38.94, evm.TU.supercontig_85.19, evm.TU.supercontig_54.16, evm.TU.supercontig_1980.3, evm.TU.supercontig_301.7,
evm.TU.supercontig_8.153, evm.TU.supercontig_88.45, evm.TU.supercontig_5.47, evm.TU.supercontig_50.29, evm.TU.supercontig_68.19, evm.TU.supercontig_82.56, evm.TU.supercontig_23.35, evm.TU.supercontig_42.144, evm.TU.supercontig_99.19, evm.TU.supercontig_54.46, evm.TU.supercontig_0.93, evm.TU.supercontig_92.110, evm.TU.contig_30554, evm.TU.supercontig_43.70, evm.TU.supercontig_24.54, evm.TU.supercontig_10.75, evm.TU.supercontig_55.176, evm.TU.supercontig_79.24, evm.TU.supercontig_1.375, evm.TU.contig_43127, evm.TU.supercontig_32.47, evm.TU.supercontig_13.25, evm.TU.supercontig_993.1, evm.TU.supercontig_124.3, evm.TU.supercontig_56.9,
evm.TU.supercontig_130.45, evm.TU.supercontig_172.11, evm.TU.supercontig_49.160, evm.TU.supercontig_17.73, evm.TU.supercontig_223.21, evm.TU.supercontig_350.7, evm.TU.supercontig_43.26, evm.TU.contig_46022, evm.TU.supercontig_13.240, evm.TU.supercontig_88.46, evm.TU.supercontig_19.112, evm.TU.supercontig_114.42, evm.TU.supercontig_23.84, evm.TU.supercontig_136.77, evm.TU.supercontig_34.41, gevm.TU.contig_29767.2, evm.TU.supercontig_110.24, evm.TU.supercontig_2.128, evm.TU.supercontig_166.11, evm.TU.supercontig_88.17, evm.TU.supercontig_56.19, evm.TU.supercontig_69.34, evm.TU.supercontig_937.2, evm.TU.supercontig_80.43, evm.TU.supercontig_48.126,
evm.TU.contig_29211, evm.TU.supercontig_140.34, evm.TU.supercontig_22.48, evm.TU.supercontig_91.37, evm.TU.supercontig_61.23, evm.TU.supercontig_246.5, evm.TU.contig_38314, evm.TU.contig_36552, evm.TU.supercontig_131.34, evm.TU.supercontig_80.46, evm.TU.supercontig_12.187, evm.TU.supercontig_21.144, evm.TU.supercontig_9.185, evm.TU.supercontig_106.90, evm.TU.supercontig_63.47, evm.TU.supercontig_38.9, evm.TU.supercontig_15.119, evm.TU.supercontig_3.48, evm.TU.contig_29215, evm.TU.supercontig_115.11, evm.TU.supercontig_62.130, evm.TU.contig_29152, evm.TU.supercontig_8.246, evm.TU.supercontig_17.162, evm.TU.supercontig_250.3,
evm.TU.supercontig_91.26, evm.TU.supercontig_58.122, evm.TU.supercontig_96.37, evm.TU.supercontig_26.146, evm.TU.supercontig_24.16, evm.TU.supercontig_27.87, evm.TU.contig_30474, evm.TU.supercontig_76.3, evm.TU.supercontig_200.32, evm.TU.supercontig_202.19, evm.TU.supercontig_6.405, evm.TU.supercontig_677.7, evm.TU.supercontig_23.162, evm.TU.supercontig_214.11, evm.TU.supercontig_64.7, evm.TU.supercontig_77.75, evm.TU.supercontig_6.125, evm.TU.supercontig_56.23, evm.TU.supercontig_31.11, evm.TU.supercontig_2.295, evm.TU.supercontig_122.13, evm.TU.contig_36671, evm.TU.supercontig_36.147, evm.TU.supercontig_99.36, evm.TU.contig_33660,
evm.TU.supercontig_41.55, gevm.TU.contig_32743.1, evm.TU.supercontig_106.42, evm.TU.supercontig_3814.1, evm.TU.contig_36258, evm.TU.supercontig_10.102, evm.TU.supercontig_1481.3, evm.TU.supercontig_26.89, evm.TU.supercontig_5.109, evm.TU.supercontig_1245.1, evm.TU.supercontig_159.12, evm.TU.supercontig_80.120, evm.TU.contig_39909, evm.TU.supercontig_20.139, evm.TU.supercontig_53.48, evm.TU.supercontig_13.98, evm.TU.supercontig_108.61, evm.TU.supercontig_34.6, evm.TU.supercontig_6.128, evm.TU.supercontig_62.95, evm.TU.supercontig_6.301, evm.TU.supercontig_32.146, evm.TU.supercontig_20.68, evm.TU.supercontig_22.73, evm.TU.supercontig_143.16,
evm.TU.supercontig_213.6, evm.TU.supercontig_17.24, evm.TU.supercontig_4.224, evm.TU.supercontig_28.18, evm.TU.supercontig_97.63, evm.TU.supercontig_25.108, evm.TU.supercontig_835.1, evm.TU.supercontig_220.4, evm.TU.supercontig_118.14, evm.TU.supercontig_70.39, gevm.TU.contig_35581.1, evm.TU.supercontig_2506.1, evm.TU.supercontig_1476.2, evm.TU.supercontig_91.8, evm.TU.supercontig_6.309, evm.TU.supercontig_3.136, evm.TU.supercontig_2.243, evm.TU.supercontig_32.142, evm.TU.supercontig_86.47, evm.TU.supercontig_302.4, evm.TU.supercontig_15.38, evm.TU.supercontig_37.90, evm.TU.supercontig_1329.1, evm.TU.supercontig_29.121, evm.TU.supercontig_3.362,
evm.TU.supercontig_52.77, evm.TU.contig_48213, evm.TU.supercontig_94.61, evm.TU.supercontig_48.64, evm.TU.supercontig_199.4, evm.TU.supercontig_0.38, evm.TU.supercontig_892.2, evm.TU.supercontig_19.46, evm.TU.supercontig_4.165, evm.TU.supercontig_8.306, evm.TU.supercontig_2.123, evm.TU.supercontig_199.26, evm.TU.supercontig_52.43, evm.TU.supercontig_14.160, evm.TU.supercontig_42.42, evm.TU.supercontig_135.26, evm.TU.supercontig_718.1, evm.TU.supercontig_20.85, evm.TU.supercontig_9.279, evm.TU.supercontig_52.94, evm.TU.supercontig_96.46, evm.TU.supercontig_41.16
